Pathway: Lysine biosynthesis - Thalassotalea fonticola
KEGG pathway tft00300
Organism: Thalassotalea fonticola (Prokaryotes > Bacteria > other Gammaproteobacteria > Thalassotalea)
Genes are placed on KEGG's reference pathway by orthology. The organism may not use every step.
Only part of this genome's gene assignments is listed here.
Class: Metabolism > Amino acid metabolism

Lysine biosynthesis, succinyl-DAP pathway, aspartate => lysine (module M00016, complete in this genome)
(1) L-Aspartate => 4-Phospho-L-aspartate. ATP + L-Aspartate <=> ADP + 4-Phospho-L-aspartate (R00480, EC 2.7.2.4). Catalysed by bifunctional aspartokinase / homoserine dehydrogenase 1: thrA (RI844_08925); bifunctional aspartokinase / homoserine dehydrogenase 2: metL (RI844_12575).
(2) 4-Phospho-L-aspartate => L-Aspartate 4-semialdehyde. Reaction R02291.
(3) L-Aspartate 4-semialdehyde => (2S,4S)-4-Hydroxy-2,3,4,5-tetrahydrodipicolinate. L-Aspartate 4-semialdehyde + Pyruvate <=> (2S,4S)-4-Hydroxy-2,3,4,5-tetrahydrodipicolinate + H2O (R10147, EC 4.3.3.7). Catalysed by 4-hydroxy-tetrahydrodipicolinate synthase: dapA (RI844_10995), dapA (RI844_17575).
(4) (2S,4S)-4-Hydroxy-2,3,4,5-tetrahydrodipicolinate => 2,3,4,5-Tetrahydrodipicolinate. 2,3,4,5-Tetrahydrodipicolinate + NAD+ + H2O <=> (2S,4S)-4-Hydroxy-2,3,4,5-tetrahydrodipicolinate + NADH + H+ (R04198, EC 1.17.1.8). Catalysed by 4-hydroxy-tetrahydrodipicolinate reductase: dapB (RI844_01290). Alternatively: 2,3,4,5-Tetrahydrodipicolinate + NADP+ + H2O <=> (2S,4S)-4-Hydroxy-2,3,4,5-tetrahydrodipicolinate + NADPH + H+ (R04199, EC 1.17.1.8). Catalysed by 4-hydroxy-tetrahydrodipicolinate reductase: dapB.
(5) 2,3,4,5-Tetrahydrodipicolinate => N-Succinyl-2-L-amino-6-oxoheptanedioate. Succinyl-CoA + 2,3,4,5-Tetrahydrodipicolinate + H2O <=> CoA + N-Succinyl-2-L-amino-6-oxoheptanedioate (R04365, EC 2.3.1.117). Catalysed by 2,3,4,5-tetrahydropyridine-2,6-dicarboxylate N-succinyltransferase: dapD (RI844_06075).
(6) N-Succinyl-2-L-amino-6-oxoheptanedioate <=> N-Succinyl-LL-2,6-diaminoheptanedioate. N-Succinyl-LL-2,6-diaminoheptanedioate + 2-Oxoglutarate <=> N-Succinyl-2-L-amino-6-oxoheptanedioate + L-Glutamate (R04475, EC 2.6.1.17). Catalysed by acetylornithine/N-succinyldiaminopimelate aminotransferase: RI844_16665.
(7) N-Succinyl-LL-2,6-diaminoheptanedioate => LL-2,6-Diaminoheptanedioate. N-Succinyl-LL-2,6-diaminoheptanedioate + H2O <=> Succinate + LL-2,6-Diaminoheptanedioate (R02734, EC 3.5.1.18). Catalysed by succinyl-diaminopimelate desuccinylase: dapE (RI844_05520).
(8) LL-2,6-Diaminoheptanedioate <=> meso-2,6-Diaminoheptanedioate (R02735, EC 5.1.1.7). Catalysed by diaminopimelate epimerase: dapF (RI844_15960).
(9) meso-2,6-Diaminoheptanedioate => L-Lysine. Reaction R00451.

Further reactions
UDP-N-acetylmuramoyl-L-alanyl-gamma-D-glutamyl-meso-2,6-diaminopimelate => UDP-N-acetylmuramoyl-L-alanyl-D-glutamyl-6-carboxy-L-lysyl-D-alanyl-D-alanine. ATP + UDP-N-acetylmuramoyl-L-alanyl-gamma-D-glutamyl-meso-2,6-diaminopimelate + D-Alanyl-D-alanine <=> ADP + Orthophosphate + UDP-N-acetylmuramoyl-L-alanyl-D-glutamyl-6-carboxy-L-lysyl-D-alanyl-D-alanine (R04617, EC 6.3.2.10). Catalysed by UDP-N-acetylmuramoyl-tripeptide--D-alanyl-D-alanine ligase: murF (RI844_10605).
L-Homoserine <=> L-Aspartate 4-semialdehyde. L-Homoserine + NAD+ <=> L-Aspartate 4-semialdehyde + NADH + H+ (R01773, EC 1.1.1.3). Catalysed by bifunctional aspartokinase / homoserine dehydrogenase 1: thrA; bifunctional aspartokinase / homoserine dehydrogenase 2: metL.
L-Homoserine <=> L-Aspartate 4-semialdehyde. L-Homoserine + NADP+ <=> L-Aspartate 4-semialdehyde + NADPH + H+ (R01775, EC 1.1.1.3). Catalysed by bifunctional aspartokinase / homoserine dehydrogenase 1: thrA; bifunctional aspartokinase / homoserine dehydrogenase 2: metL.

Modules complete in this genome
Lysine biosynthesis, succinyl-DAP pathway, aspartate => lysine (M00016)
